Organism: Clytia hemisphaerica. Proteins placed by automatic annotation (unreviewed entries).

Other members. Genes: CLYHEMG023972 (A0A7M5XIN7)

Pathway: sulfur metabolism (energy metabolism) in Clytia hemisphaerica.
